# Protein homeostasis > ubiquitin-proteasome system > membrane-associated protein degradation > CDC48-NPL4-UFD1 chaperone complex > component UFD1

Organism: Oryza sativa Japonica Group
Source: MapMan bin assignment (MapMan store resource 541)

Genes assigned to this bin (4):
- LOC4336742 (uncharacterized LOC4336742)
- LOC107275260 (tetraketide alpha-pyrone reductase 1)
- LOC107276927 (uncharacterized LOC107276927)
- LOC4328514 (ubiquitin fusion degradation protein 1 homolog)

Identifier: 19.2.4.1.2
Parent bin: Protein homeostasis > ubiquitin-proteasome system > membrane-associated protein degradation > CDC48-NPL4-UFD1 chaperone complex
